Klebsiella grimontii NY3
========================

Carbohydrate-active enzymes of this genome, by CAZy family (locus or protein name [GenBank protein]).
Taxonomy ID: 2058152
Lineage: cellular organisms; Bacteria; Pseudomonadati; Pseudomonadota; Gammaproteobacteria; Enterobacterales; Enterobacteriaceae; Klebsiella
Glycoside Hydrolases (GH) in 85 proteins; GlycosylTransferases (GT) in 50 proteins; Polysaccharide Lyases (PL) in 6 proteins; Carbohydrate Esterases (CE) in 5 proteins; Carbohydrate-Binding Modules (CBM) in 16 proteins

GH1
  KXJ78_04000 [QXW40347.1]
  KXJ78_11580 [QXW41718.1]
  KXJ78_05680 [QXW40658.1]
  KXJ78_08205 (AscB) [QXW41116.1]
  KXJ78_05595 [QXW40641.1]
  KXJ78_19880 [QXW38311.1]
  KXJ78_06805 [QXW40860.1]
  KXJ78_04520 [QXW40440.1]
  KXJ78_18190 [QXW38003.1]
GH2
  KXJ78_28810 (LacZ) [QXW42562.1]
  KXJ78_12100 [QXW41815.1]
GH3
  KXJ78_08245 (BglX) [QXW41124.1]
  KXJ78_10085 [QXW41448.1]
  KXJ78_16340 (NagZ) [QXW37662.1]
  KXJ78_15355 [QXW37479.1]
GH4
  KXJ78_00450 [QXW39684.1]
  KXJ78_09080 [QXW41275.1]
  KXJ78_00105 [QXW39623.1]
  KXJ78_24025 [QXW39078.1]
  KXJ78_15760 [QXW37552.1]
  KXJ78_17210 [QXW37816.1]
GH5+CBM35
  KXJ78_05590 [QXW42122.1]
GH8
  KXJ78_01190 (BcsZ) [QXW39826.1]
  KXJ78_01140 [QXW39816.1]
GH13
  KXJ78_24015 (TreC) [QXW39076.1]
  KXJ78_00925 [QXW39775.1]
  KXJ78_13325 (TreY) [QXW42034.1]
  KXJ78_09400 (AmyA) [QXW41324.1]
  KXJ78_11330 [QXW41673.1]
GH18
  KXJ78_15970 [QXW37594.1]
GH23
  KXJ78_25035 [QXW39268.1]
  KXJ78_10060 (EmtA) [QXW41443.1]
  KXJ78_03695 (MltC) [QXW42105.1]
  KXJ78_06500 (MltF) [QXW40802.1]
  KXJ78_22925 (SltY) [QXW38883.1]
GH23+CBM50+CBM50
  KXJ78_21685 (MltD) [QXW38654.1]
GH24
  KXJ78_01250 [QXW39838.1]
GH28
  KXJ78_21135 [QXW38550.1]
  KXJ78_20015 [QXW38336.1]
  KXJ78_06785 [QXW40857.1]
GH31
  KXJ78_26550 [QXW39532.1]
  KXJ78_00400 (YicI) [QXW39675.1]
  KXJ78_18165 [QXW37998.1]
GH32
  KXJ78_19855 [QXW38307.1]
  KXJ78_04455 [QXW40430.1]
GH33
  KXJ78_12285 [QXW41846.1]
GH36
  KXJ78_26335 [QXW39492.1]
GH37
  KXJ78_10070 [QXW41445.1]
  KXJ78_01260 [QXW39840.1]
GH39
  KXJ78_08725 [QXW41209.1]
GH42
  KXJ78_24215 [QXW39116.1]
  KXJ78_20450 [QXW38419.1]
GH43
  KXJ78_22250 [QXW38754.1]
GH43+CBM91
  KXJ78_03190 [QXW40194.1]
  KXJ78_26450 [QXW39513.1]
  KXJ78_14920 [QXW37403.1]
GH53
  KXJ78_20455 [QXW38420.1]
GH77
  KXJ78_01790 (MalQ) [QXW39940.1]
GH78
  KXJ78_13835 [QXW37197.1]
GH88
  KXJ78_26425 [QXW39509.1]
  KXJ78_03520 [QXW40257.1]
  KXJ78_17370 [QXW37847.1]
GH91
  KXJ78_26305 [QXW39486.1]
GH102
  KXJ78_04875 (MltA) [QXW40506.1]
GH103
  KXJ78_05760 (MltB) [QXW40674.1]
GH105
  KXJ78_06775 [QXW40856.1]
  KXJ78_09565 [QXW41351.1]
GH108
  KXJ78_14695 [QXW37360.1]
  KXJ78_15585 [QXW37523.1]
GH127
  KXJ78_00855 [QXW39762.1]
  KXJ78_07410 [QXW40965.1]
GH154
  KXJ78_03510 [QXW40255.1]
GH186
  KXJ78_16560 (MdoG) [QXW37704.1]
  KXJ78_14140 [QXW37255.1]
GHnc
  KXJ78_00930 [QXW39776.1]
  KXJ78_15200 [QXW37450.1]
  KXJ78_16390 (YceG) [QXW37672.1]
GT2
  KXJ78_08800 [QXW41223.1]
  KXJ78_01120 (BcsA) [QXW39813.1]
  KXJ78_00740 [QXW39740.1]
  KXJ78_00665 [QXW39725.1]
  KXJ78_08790 [QXW41221.1]
  KXJ78_08690 (fragment) [QXW41202.1]
  KXJ78_21535 [QXW38626.1]
  KXJ78_01480 (ArnC) [QXW39879.1]
  KXJ78_00675 [QXW39727.1]
  KXJ78_01180 (BcsA) [QXW39824.1]
  KXJ78_09325 [QXW41311.1]
  KXJ78_16555 (MdoH) [QXW37703.1]
GT4
  KXJ78_08795 [QXW41222.1]
  KXJ78_08685 [QXW41201.1]
  KXJ78_00685 [QXW39729.1]
  KXJ78_08715 [QXW41207.1]
  KXJ78_21545 [QXW38628.1]
  KXJ78_21540 [QXW38627.1]
  KXJ78_00680 [QXW39728.1]
  KXJ78_17450 [QXW37862.1]
GT4+GT2
  KXJ78_24705 [QXW39205.1]
GT5
  KXJ78_01750 (GlgA) [QXW39932.1]
GT9
  KXJ78_16020 [QXW42236.1]
  KXJ78_00700 [QXW39732.1]
  KXJ78_00690 (RfaQ) [QXW39730.1]
  KXJ78_00720 (RfaF) [QXW39736.1]
  KXJ78_00715 (RfaC) [QXW39735.1]
GT19
  KXJ78_21835 (LpxB) [QXW38676.1]
GT20
  KXJ78_09545 (OtsA) [QXW41347.1]
GT25
  KXJ78_08700 [QXW41204.1]
GT26
  KXJ78_25820 (RffM) [QXW39399.1]
GT28
  KXJ78_22350 (MurG) [QXW38774.1]
GT30
  KXJ78_00670 (WaaA) [QXW39726.1]
GT35
  KXJ78_01785 (MalP) [QXW39939.1]
  KXJ78_01755 (GlgP) [QXW39933.1]
GT51
  KXJ78_02605 (MtgA) [QXW40086.1]
  KXJ78_21990 (MrcB) [QXW38706.1]
  KXJ78_01825 (MrcA) [QXW39947.1]
  KXJ78_06655 (PbpC) [QXW40832.1]
GT56
  KXJ78_25830 [QXW39401.1]
GT73
  KXJ78_00710 [QXW39734.1]
GT83
  KXJ78_01495 (ArnT) [QXW39882.1]
GT84+GH189+GH94
  KXJ78_13260 [QXW42024.1]
GT111+GT8
  KXJ78_08780 [QXW41219.1]
GT119
  KXJ78_22355 (FtsW) [QXW38775.1]
  KXJ78_19150 (MrdB) [QXW38174.1]
GT120
  KXJ78_25825 (WzyE) [QXW39400.1]
GT121
  KXJ78_00705 [QXW39733.1]
PL2
  KXJ78_16890 [QXW37766.1]
PL9
  KXJ78_26785 [QXW39575.1]
PL17
  KXJ78_09920 [QXW41422.1]
PL22
  KXJ78_04430 [QXW40425.1]
PL38
  KXJ78_09925 [QXW41423.1]
  KXJ78_09950 [QXW42171.1]
CE4
  KXJ78_16950 (PuuE) [QXW37776.1]
CE8
  KXJ78_18495 [QXW38061.1]
  KXJ78_13995 [QXW37227.1]
CE9
  KXJ78_18990 (NagA) [QXW38150.1]
CE11
  KXJ78_22320 (LpxC) [QXW38768.1]
CBM34+GH13
  KXJ78_20900 (MalZ) [QXW38508.1]
CBM41+CBM48+GH13
  KXJ78_22005 (PulA) [QXW38709.1]
CBM48+GH13
  KXJ78_13330 (TreZ) [QXW42035.1]
  KXJ78_01740 (GlgX) [QXW39930.1]
  KXJ78_13320 (GlgX) [QXW42033.1]
  KXJ78_01735 (GlgB) [QXW39929.1]
CBM50
  KXJ78_04090 [QXW40363.1]
  KXJ78_09655 (MepM) [QXW41369.1]
  KXJ78_05200 (NlpD) [QXW40569.1]
  KXJ78_12995 (LysM) [QXW41980.1]